Pathway: Teichoic acid biosynthesis - Streptomyces formicae
KEGG pathway sfk00552
Organism: Streptomyces formicae (Prokaryotes > Bacteria > Actinomycetota > Streptomyces)
Genes are placed on KEGG's reference pathway by orthology. The organism may not use every step.
Class: Metabolism > Glycan biosynthesis and metabolism

Reactions
  di-trans,poly-cis-Undecaprenyl diphosphate => di-trans,poly-cis-Undecaprenyl phosphate. di-trans,poly-cis-Undecaprenyl diphosphate + H2O <=> di-trans,poly-cis-Undecaprenyl phosphate + Orthophosphate (R05627, EC 3.6.1.27). Catalysed by undecaprenyl-diphosphatase: KY5_1035; undecaprenyl-diphosphatase: KY5_3819c.
  UDP-N-acetyl-D-glucosamine + di-trans,poly-cis-Undecaprenyl phosphate => N-Acetyl-alpha-D-glucosaminyl-diphospho-ditrans,octacis-undecaprenol. UDP-N-acetyl-D-glucosamine + di-trans,poly-cis-Undecaprenyl phosphate <=> N-Acetyl-alpha-D-glucosaminyl-diphospho-ditrans,octacis-undecaprenol + UMP (R12859, EC 2.7.8.33). Catalysed by UDP-GlcNAc:undecaprenyl-phosphate/decaprenyl-phosphate GlcNAc-1-phosphate transferase: KY5_5483.
  CDP-glycerol + 4-O-[(2R)-1-Glycerophospho]-N-acetyl-beta-D-mannosaminyl-(1->4)-N-acetyl-alpha-D-glucosaminyl-diphospho-ditrans,octacis-undecaprenol => PolyGroP-WTA. n CDP-glycerol + 4-O-[(2R)-1-Glycerophospho]-N-acetyl-beta-D-mannosaminyl-(1->4)-N-acetyl-alpha-D-glucosaminyl-diphospho-ditrans,octacis-undecaprenol <=> n CMP + PolyGroP-WTA (R12861, EC 2.7.8.12). Catalysed by CDP-glycerol glycerophosphotransferase: KY5_3147c, KY5_3148.
